Dopamine biosynthesis in Glossina austeni

Class: Catecholamine biosynthesis. Proteins placed by automatic annotation (unreviewed entries).

Other members. Genes: GAUT051929 (A0A1A9VYP6)
